Cell wall organisation > lignin > monolignol conjugation and polymerization > lignin peroxidase
Avicennia marina, MapMan bin assignment (PLAZA 5.0)

Identifier: 21.6.2.3
Parent bin: Cell wall organisation > lignin > monolignol conjugation and polymerization

Genes assigned to this bin (2):
- MSTRG.2491
- MSTRG.24275
